UDP-N-acetyl-alpha-D-glucosamine biosynthesis in Hansschlegelia quercus

Class: Nucleotide-sugar biosynthesis. Proteins placed by automatic annotation (unreviewed entries).

Sub-pathway: UDP-N-acetyl-alpha-D-glucosamine from N-acetyl-alpha-D-glucosamine 1-phosphate
Step 1 of 1: UDP-N-acetylglucosamine diphosphorylase (EC 2.7.7.23); glucosamine-1-phosphate N-acetyltransferase (EC 2.3.1.157). Genes: glmU (EYR15_15460, A0A4Q9GD15)
  N-acetyl-alpha-D-glucosamine 1-phosphate + UTP + H(+) = UDP-N-acetyl-alpha-D-glucosamine + diphosphate [RHEA:13509]
  alpha-D-glucosamine 1-phosphate + acetyl-CoA = N-acetyl-alpha-D-glucosamine 1-phosphate + CoA + H(+) [RHEA:13725]
